Pathway: Endocytosis - Dichomitus squalens
KEGG pathway dsq04144
Organism: Dichomitus squalens (Eukaryotes > Fungi > Basidiomycetes > Agaricomycetes)
Projected from a reference pathway through KEGG orthologs, so not all of it need apply to this organism.
Class: Cellular Processes > Transport and catabolism

[Interactions and regulation (reference wiring, genes placed by orthology)]
  DICSQDRAFT_92671 [VPS45] binds DICSQDRAFT_132199 [RBSN].
  DICSQDRAFT_136004 [CHMP5] binds DICSQDRAFT_109682 [VPS4].
  DICSQDRAFT_109682 [VPS4] binds DICSQDRAFT_158565 [VTA1].
  DICSQDRAFT_97397 [CHMP7] binds DICSQDRAFT_154054 [CHMP4A_B].
  DICSQDRAFT_154054 [CHMP4A_B] binds DICSQDRAFT_52996 [PDCD6IP].
  DICSQDRAFT_85343 [CHMP1] binds the complex of DICSQDRAFT_109682 [VPS4] + DICSQDRAFT_158565 [VTA1].
  DICSQDRAFT_109700 [HGS] binds DICSQDRAFT_53510 [STAM].

[Genes]
  DICSQDRAFT_152691: CPS1 protein [K07941]
  DICSQDRAFT_161260: phospholipase D/nuclease [K01115; EC 3.1.4.4]
  DICSQDRAFT_92697: phospholipase D [K01115; EC 3.1.4.4]
  DICSQDRAFT_167349: clathrin heavy chain 1 [K04646]
  DICSQDRAFT_158447: Adaptor protein complex AP-2 alpha subunit [K11824]
  DICSQDRAFT_97274: Adaptor protein complex beta subunit [K11825]
  DICSQDRAFT_132343: clathrin adaptor mu subunit [K11826]
  DICSQDRAFT_139932: clathrin coat assembly protein ap17 [K11827]
  DICSQDRAFT_90579: BAR-domain-containing protein [K12562]
  DICSQDRAFT_77172: ENTH-domain-containing protein [K12471]
  DICSQDRAFT_137092: ENTH-domain-containing protein [K12471]
  DICSQDRAFT_136898: ENTH-domain-containing protein [K12471]
  DICSQDRAFT_103798: hypothetical protein [K12472]
  DICSQDRAFT_179813: EF-hand [K12472]
  DICSQDRAFT_84377: ubiquitin-protein ligase [K10591; EC 2.3.2.26]
  DICSQDRAFT_169935: hypothetical protein [K23612]
  DICSQDRAFT_154241: hypothetical protein [K23612]
  DICSQDRAFT_180519: hypothetical protein [K23612]
  DICSQDRAFT_25777: WH1-domain-containing protein [K23612]
  DICSQDRAFT_96232: hypothetical protein [K23612]
  DICSQDRAFT_91294: Actin/actin-like protein [K17260]
  DICSQDRAFT_144417: Actin/actin-like protein [K18584]
  DICSQDRAFT_48892: WD40 repeat-like protein [K05757]
  DICSQDRAFT_150746: actin-like protein ARPC2 [K05758]
  DICSQDRAFT_146673: ARP2/3 complex 21 kDa subunit [K05756]
  DICSQDRAFT_79101: actin-like protein ARPC3 [K05755]
  DICSQDRAFT_63292: arp2/3 complex 16 kDa subunit [K05754]
  DICSQDRAFT_156104: YBL075Cp-like protein [K03283]
  DICSQDRAFT_171738: HSP70-domain-containing protein [K03283]
  DICSQDRAFT_97767: heat shock protein HSS1 [K03283]
  DICSQDRAFT_96981: heat shock protein [K03283]
  DICSQDRAFT_66782: actin-like ATPase domain-containing protein [K03283]
  DICSQDRAFT_38851: F-actin capping protein alpha subunit [K10364]
  DICSQDRAFT_99765: f-actin capping protein beta subunit [K10365]
  DICSQDRAFT_110647: Metallo-dependent phosphatase [K18467]
  DICSQDRAFT_112749: vacuolar protein sorting-associated protein 26 [K18466]
  DICSQDRAFT_66343: vacuolar protein sorting-associated protein 35 [K18468]
  DICSQDRAFT_79880: PX-domain-containing protein [K17918]
  DICSQDRAFT_172405: cysteine proteinase [K11839; EC 3.4.19.12]
  DICSQDRAFT_59531: Mov34-domain-containing protein [K11866; EC 3.4.19.12]
  DICSQDRAFT_130795: hypothetical protein [K07897; EC 3.6.5.2]
  DICSQDRAFT_39552: hypothetical protein [K07897; EC 3.6.5.2]
  DICSQDRAFT_109700: ubiquitin binding protein [K12182]
  DICSQDRAFT_53510: hypothetical protein [K04705]
  DICSQDRAFT_97258: UEV-domain-containing protein [K12183]
  DICSQDRAFT_81618: vacuolar protein sorting-associated protein 28 [K12184]
  DICSQDRAFT_139194: hypothetical protein [K12190]
  DICSQDRAFT_167592: ESCRT-II complex vps25 subunit [K12189]
  DICSQDRAFT_164805: hypothetical protein [K12195]
  DICSQDRAFT_154054: hypothetical protein [K12194]
  DICSQDRAFT_136779: vacuolar sorting protein Vps24 [K12193]
  DICSQDRAFT_97397: hypothetical protein [K15053]
  DICSQDRAFT_109682: AAA-domain-containing protein [K12196]
  DICSQDRAFT_158565: hypothetical protein [K12199]
  DICSQDRAFT_85343: vacuolar assembly protein DID2 [K12197]
  DICSQDRAFT_136004: vacuolar protein sorting-associated protein 60 [K12198]
  DICSQDRAFT_176815: hypothetical protein [K19476]
  DICSQDRAFT_52996: pH-response regulator [K12200]
  DICSQDRAFT_178625: Vps5-domain-containing protein [K17917]
  DICSQDRAFT_136147: small GTPase-binding protein [K04513]
  DICSQDRAFT_176402: ras-domain-containing protein [K07889]
  DICSQDRAFT_76541: GTP-binding protein RAB5 [K07889]
  DICSQDRAFT_132199: FYVE-domain-containing protein [K12481]
  DICSQDRAFT_92671: vacuolar protein sorting-associated protein 45 [K12479]
  DICSQDRAFT_142419: hypothetical protein [K17919]
  DICSQDRAFT_66796: rab-type small GTP-binding protein [K07901]
  DICSQDRAFT_84590: ras-domain-containing protein [K07904]
  DICSQDRAFT_124048: kinesin heavy chain [K10396; EC 5.6.1.3]
  DICSQDRAFT_104198: CC42_CANAL CELL division control protein 42 [K04393]
  DICSQDRAFT_18085: ArfGap-domain-containing protein [K12486]
  DICSQDRAFT_58946: ArfGap-domain-containing protein [K12492]
  DICSQDRAFT_68164: ArfGap-domain-containing protein [K12493]
  DICSQDRAFT_160654: Sec7-domain-containing protein [K18442]
  DICSQDRAFT_48498: Sec7-domain-containing protein [K18443]
  DICSQDRAFT_83452: ARF/SAR [K07937]
